A KEGG organism pathway
Organism: Wolinella succinogenes (Prokaryotes > Bacteria > Campylobacterota > Wolinella)
Projected from a reference pathway through KEGG orthologs, so not all of it need apply to this organism.

Reaction sequence 1 (genes listed for only part of it)
Step 1: UDP-N-acetyl-alpha-D-glucosamine => UDP-3-O-(3-hydroxytetradecanoyl)-N-acetylglucosamine. (3R)-3-Hydroxytetradecanoyl-[acyl-carrier protein] + UDP-N-acetyl-alpha-D-glucosamine <=> Acyl-carrier protein + UDP-3-O-(3-hydroxytetradecanoyl)-N-acetylglucosamine (R04567, EC 2.3.1.129). Catalysed by UDP-N-acetylglucosamine acyltransferase: lpxA (WS0059).
Step 2: UDP-3-O-(3-hydroxytetradecanoyl)-N-acetylglucosamine => UDP-3-O-(3-hydroxytetradecanoyl)-D-glucosamine. UDP-3-O-(3-hydroxytetradecanoyl)-N-acetylglucosamine + H2O <=> UDP-3-O-(3-hydroxytetradecanoyl)-D-glucosamine + Acetate (R04587, EC 3.5.1.108). Catalysed by UDP-3-O-[3-hydroxymyristoyl] N-acetylglucosamine deacetylase: envA (WS2013).
Step 3: UDP-3-O-(3-hydroxytetradecanoyl)-D-glucosamine => UDP-2,3-bis(3-hydroxytetradecanoyl)glucosamine. UDP-3-O-(3-hydroxytetradecanoyl)-D-glucosamine + (3R)-3-Hydroxytetradecanoyl-[acyl-carrier protein] <=> UDP-2,3-bis(3-hydroxytetradecanoyl)glucosamine + Acyl-carrier protein (R04550, EC 2.3.1.191). Catalysed by UDP-3-O-[3-hydroxymyristoyl] glucosamine N-acyltransferase: lpxD (WS0101).
Step 4: UDP-2,3-bis(3-hydroxytetradecanoyl)glucosamine => Lipid X. UDP-2,3-bis(3-hydroxytetradecanoyl)glucosamine + H2O <=> UMP + Lipid X (R04549, EC 3.6.1.54). Catalysed by UDP-2,3-diacylglucosamine hydrolase: WS2085.
Step 5: UDP-2,3-bis(3-hydroxytetradecanoyl)glucosamine + Lipid X => Lipid A disaccharide. UDP-2,3-bis(3-hydroxytetradecanoyl)glucosamine + Lipid X <=> UDP + Lipid A disaccharide (R04606, EC 2.4.1.182). Catalysed by lipid-A-disaccharide synthase: lpxB (WS0798).
Step 6: Lipid A disaccharide => 2,3,2'3'-Tetrakis(3-hydroxytetradecanoyl)-D-glucosaminyl-1,6-beta-D-glucosamine 1,4'-bisphosphate. ATP + Lipid A disaccharide <=> ADP + 2,3,2'3'-Tetrakis(3-hydroxytetradecanoyl)-D-glucosaminyl-1,6-beta-D-glucosamine 1,4'-bisphosphate (R04657, EC 2.7.1.130). Catalysed by tetraacyldisaccharide 4'-kinase: WS0204.
Step 7: 2,3,2'3'-Tetrakis(3-hydroxytetradecanoyl)-D-glucosaminyl-1,6-beta-D-glucosamine 1,4'-bisphosphate => 3-Deoxy-D-manno-octulosonyl-lipid IV(A). 2,3,2'3'-Tetrakis(3-hydroxytetradecanoyl)-D-glucosaminyl-1,6-beta-D-glucosamine 1,4'-bisphosphate + CMP-3-deoxy-D-manno-octulosonate <=> 3-Deoxy-D-manno-octulosonyl-lipid IV(A) + CMP (R04658, EC 2.4.99.12). Catalysed by 3-deoxy-D-manno-octulosonic-acid transferase: WS2116.
Step 8: 3-Deoxy-D-manno-octulosonyl-lipid IV(A) => KDO2-lipid IVA. 3-Deoxy-D-manno-octulosonyl-lipid IV(A) + CMP-3-deoxy-D-manno-octulosonate <=> KDO2-lipid IVA + CMP (R05074, EC 2.4.99.13). Catalysed by 3-deoxy-D-manno-octulosonic-acid transferase: WS2116.
Step 9: KDO2-lipid IVA => Lauroyl-KDO2-lipid IV(A). Dodecanoyl-[acyl-carrier protein] + KDO2-lipid IVA <=> Lauroyl-KDO2-lipid IV(A) + Acyl-carrier protein (R05146, EC 2.3.1.241). Catalysed by Kdo2-lipid IVA lauroyltransferase/acyltransferase: WAAM (WS1908).
Step 10: Lauroyl-KDO2-lipid IV(A) => KDO2-lipid A. Reaction R05075. No gene is listed for this step.

Further reactions
1-Dephospho-KDO2-lipid A => 1-PEtN-KDO2-lipid A. Phosphatidylethanolamine + 1-Dephospho-KDO2-lipid A <=> Diacylglycerol + 1-PEtN-KDO2-lipid A (R12202, EC 2.7.8.43). Catalysed by lipid A ethanolaminephosphotransferase: WS0643.
KDO2-lipid A => KDO2-lipid A 1-(2-aminoethyl diphosphate). Phosphatidylethanolamine + KDO2-lipid A <=> Diacylglycerol + KDO2-lipid A 1-(2-aminoethyl diphosphate) (R11555, EC 2.7.8.43). Catalysed by lipid A ethanolaminephosphotransferase: WS0643.
KDO2-lipid A 1-(2-aminoethyl diphosphate) => KDO2-lipid A 1,4'-bis(2-aminoethyl diphosphate). Phosphatidylethanolamine + KDO2-lipid A 1-(2-aminoethyl diphosphate) <=> Diacylglycerol + KDO2-lipid A 1,4'-bis(2-aminoethyl diphosphate) (R11557, EC 2.7.8.43). Catalysed by lipid A ethanolaminephosphotransferase: WS0643.
D-Arabinose 5-phosphate => 3-Deoxy-D-manno-octulosonate 8-phosphate. 3-Deoxy-D-manno-octulosonate 8-phosphate + Orthophosphate <=> Phosphoenolpyruvate + D-Arabinose 5-phosphate + H2O (R03254, EC 2.5.1.55). Catalysed by 2-dehydro-3-deoxyphosphooctonate aldolase (KDO 8-P synthase): KDSA (WS0294).
3-Deoxy-D-manno-octulosonate 8-phosphate => 3-Deoxy-D-manno-octulosonate. 3-Deoxy-D-manno-octulosonate 8-phosphate + H2O <=> 3-Deoxy-D-manno-octulosonate + Orthophosphate (R03350, EC 3.1.3.45). Catalysed by 3-deoxy-D-manno-octulosonate 8-phosphate phosphatase (KDO 8-P phosphatase): WS2069.
3-Deoxy-D-manno-octulosonate => CMP-3-deoxy-D-manno-octulosonate. CTP + 3-Deoxy-D-manno-octulosonate <=> Diphosphate + CMP-3-deoxy-D-manno-octulosonate (R03351, EC 2.7.7.38). Catalysed by 3-deoxy-manno-octulosonate cytidylyltransferase (CMP-KDO synthetase): kdsB (WS1917).
Sedoheptulose 7-phosphate <=> D-glycero-beta-D-manno-Heptose 7-phosphate (R05645, EC 5.3.1.28). Catalysed by D-sedoheptulose 7-phosphate isomerase: GMHA (WS0681).
D-glycero-beta-D-manno-Heptose 7-phosphate => D-glycero-beta-D-manno-Heptose 1,7-bisphosphate. ATP + D-glycero-beta-D-manno-Heptose 7-phosphate <=> ADP + D-glycero-beta-D-manno-Heptose 1,7-bisphosphate (R05646, EC 2.7.1.167). Catalysed by D-beta-D-heptose 7-phosphate kinase / D-beta-D-heptose 1-phosphate adenosyltransferase: WAAE (WS0680).
D-glycero-beta-D-manno-Heptose 1,7-bisphosphate => D-glycero-beta-D-manno-Heptose 1-phosphate. D-glycero-beta-D-manno-Heptose 1,7-bisphosphate + H2O <=> D-glycero-beta-D-manno-Heptose 1-phosphate + Orthophosphate (R05647, EC 3.1.3.82). Catalysed by D-glycero-D-manno-heptose 1,7-bisphosphate phosphatase: WS0678.
D-glycero-beta-D-manno-Heptose 1-phosphate => ADP-D-glycero-beta-D-manno-heptose. ATP + D-glycero-beta-D-manno-Heptose 1-phosphate <=> Diphosphate + ADP-D-glycero-beta-D-manno-heptose (R05644, EC 2.7.7.70). Catalysed by D-beta-D-heptose 7-phosphate kinase / D-beta-D-heptose 1-phosphate adenosyltransferase: WAAE.
ADP-D-glycero-beta-D-manno-heptose <=> ADP-L-glycero-beta-D-manno-heptose (R05176, EC 5.1.3.20). Catalysed by ADP-L-glycero-D-manno-heptose 6-epimerase: GMHD (WS0679).
Sedoheptulose 7-phosphate <=> D-glycero-alpha-D-manno-Heptose 7-phosphate (R09769, EC 5.3.1.28). Catalysed by D-sedoheptulose 7-phosphate isomerase: GMHA.
D-glycero-alpha-D-manno-Heptose 1,7-bisphosphate => D-glycero-alpha-D-manno-Heptose 1-phosphate. D-glycero-alpha-D-manno-Heptose 1,7-bisphosphate + H2O <=> D-glycero-alpha-D-manno-Heptose 1-phosphate + Orthophosphate (R09771, EC 3.1.3.83). Catalysed by D-glycero-D-manno-heptose 1,7-bisphosphate phosphatase: WS0678.
Octadecanoyl-[acyl-carrier protein] + H. pylori KDO2-lipid IVA <=> Stearoyl-KDO2-lipid IVA + Acyl-carrier protein (R12193, EC 2.3.1.-). Catalysed by Kdo2-lipid IVA lauroyltransferase/acyltransferase: WAAM.
D-Arabinose 5-phosphate <=> D-Ribulose 5-phosphate (R01530, EC 5.3.1.13). Catalysed by arabinose-5-phosphate isomerase: WS0067.
3-Deoxy-D-manno-octulosonyl-lipid IV(A) + CMP-3-deoxy-D-manno-octulosonate <=> Di[3-deoxy-D-manno-octulosonyl]-lipid IV(A) + CMP (R06285, EC 2.4.99.13). Catalysed by 3-deoxy-D-manno-octulosonic-acid transferase: WS2116.

Other genes on the map
WAAC (WS1909): LIPOPOLYSACCHARIDE HEPTOSYLTRANSFERASE-1 [K02841; EC 2.4.99.23]
WS1450: ADP-HEPTOSE-LPS HEPTOSYLTRANSFERASE II (RFAF) [K02843; EC 2.4.99.24]
WAAQ (WS1906): PUTATIVE HEPTOSYLTRANSFERASE III WAAQ [K02849; EC 2.4.99.25]
WAAQ (WS0254): PUTATIVE HEPTOSYLIII TRANSFERASE [K02849; EC 2.4.99.25]
wlaE (WS0255): PUTATIVE GLYCOSYLTRANSFERASE [K02844; EC 2.4.1.-]
WS0249: hypothetical protein [K02847; EC 2.4.99.26]

The pathway described above: Lipopolysaccharide biosynthesis - Wolinella succinogenes
KEGG pathway wsu00540
Class: Metabolism > Glycan biosynthesis and metabolism
